Pectin degradation in Streptomyces montanus

Class: Glycan metabolism. Proteins placed by automatic annotation (unreviewed entries).

Sub-pathway: 2-dehydro-3-deoxy-D-gluconate from pectin
Step 1 of 5: pectinesterase (EC 3.1.1.11). Genes: FE633_30135 (A0A5R9FHA8), FE633_30130 (A0A5R9FKJ5)
  [(1->4)-alpha-D-galacturonosyl methyl ester](n) + n H2O = [(1->4)-alpha-D-galacturonosyl](n) + n methanol + n H(+) [RHEA:22380]
